Organism: Brevibacillus borstelensis AK1. Proteins placed by automatic annotation (unreviewed entries).

Sub-pathway: menaquinol from 1,4-dihydroxy-2-naphthoate
Step 2 of 2: demethylmenaquinone methyltransferase (EC 2.1.1.163). Genes: menG (I532_06270, M8E2W8)
  a 2-demethylmenaquinol + S-adenosyl-L-methionine = a menaquinol + S-adenosyl-L-homocysteine + H(+) [RHEA:42640]

Not placed at a step:
Member: o-succinylbenzoate synthase (EC 4.2.1.113). Genes: menC (I532_14498, M8DYG2)
  (1R,6R)-6-hydroxy-2-succinyl-cyclohexa-2,4-diene-1-carboxylate = 2-succinylbenzoate + H2O [RHEA:10196]
Member: futalosine hydrolase (EC 3.2.2.26). Genes: mqnB (I532_21505, M8DBF9)
  futalosine + H2O = dehypoxanthine futalosine + hypoxanthine [RHEA:25904]
Member: aminodeoxyfutalosine synthase (EC 2.5.1.120). Genes: mqnE (I532_17018, M8DXC5)
  3-[(1-carboxyvinyl)-oxy]benzoate + S-adenosyl-L-methionine + H2O = 6-amino-6-deoxyfutalosine + hydrogencarbonate + L-methionine + H(+) [RHEA:33075]
Member: cyclic dehypoxanthinyl futalosine synthase (EC 1.21.98.1). Genes: mqnC (I532_05130, M8DIF3)
  dehypoxanthine futalosine + S-adenosyl-L-methionine = cyclic dehypoxanthinylfutalosinate + 5'-deoxyadenosine + L-methionine + H(+) [RHEA:33083]
Member: 5,8-dihydroxy-2-naphthoate synthase (EC 4.1.99.29). Genes: mqnD (I532_21510, M8DBA3)
  cyclic dehypoxanthinylfutalosinate = 1,4-dihydroxy-6-naphthoate + dihydroxyacetone [RHEA:33087]
Member: chorismate dehydratase (EC 4.2.1.151). Genes: mqnA (I532_06255, M8DJ56)
  chorismate = 3-[(1-carboxyvinyl)-oxy]benzoate + H2O [RHEA:40051]

Pathway: menaquinone biosynthesis (quinol/quinone metabolism) in Brevibacillus borstelensis AK1.
